# Measles - Vulpes lagopus (Arctic fox)
KEGG pathway vlg05162
Organism: Vulpes lagopus (Arctic fox) (Eukaryotes > Animals > Mammals > Carnivora)
Genes are placed on KEGG's reference pathway by orthology. The organism may not use every step.
Class: Human Diseases > Infectious disease: viral

Interactions and regulation (reference wiring, genes placed by orthology):
- CD46/121492804 [CD46] binds MSN.
- RIGI activates MAVS.
- MAVS activates TRAF3 and CHUK/IKBKB/IKBKG.
- TRAF3 activates the complex of IKBKE + TBK1.
- The complex of IKBKE + TBK1 activates IRF3 by phosphorylation.
- IRF3 induces expression of 121494194 [IFNA] group (121494194 [IFNA], 121494460 [IFNA], 121495211 [IFNA], 121495363 [IFNA], 121495364 [IFNA], 121495366 [IFNA], 121496252 [IFNA], 121496295 [IFNA]) and IFNB1.
- CHUK/IKBKB/IKBKG activates NFKBIB/NFKBIA.
- IFIH1 activates MAVS.
- NFKB1/RELA induces expression of 121494194 [IFNA] group and IFNB1.
- TLR2/TLR4 activates MYD88.
- MYD88 activates IRAK1/IRAK4.
- IRAK1/IRAK4 activates TRAF6.
- TRAF6 activates the complex of MAP3K7 + TAB2.
- The complex of MAP3K7 + TAB2 activates CHUK/IKBKB/IKBKG by phosphorylation.
- The complex of MAP3K7 + TAB2 indirectly activates MAPK8/MAPK10/MAPK9.
- MAPK8/MAPK10/MAPK9 activates JUN/FOS.
- JUN/FOS induces expression of IL1A/IL1B, IL6 and IL12A/IL12B.
- TLR7/TLR9 activates MYD88.
- IRAK1/IRAK4 activates IRF7.
- IRF7 induces expression of 121494194 [IFNA] group and IFNB1.
- IFNB1 group (IFNB1, 121494194 [IFNA], 121494460 [IFNA], 121495211 [IFNA], 121495363 [IFNA], 121495364 [IFNA], 121495366 [IFNA], 121496252 [IFNA], 121496295 [IFNA]) activates IFNAR1/IFNAR2.
- IFNAR1/IFNAR2 binds JAK1/TYK2.
- JAK1/TYK2 activates STAT1/STAT2 by phosphorylation.
- STAT1/STAT2 binds IRF9.
- IRF9 induces expression of OAS3/OAS1, ADAR, MX2/MX1 and EIF2AK2.
- RACK1 binds IFNAR1/IFNAR2 and STAT1/STAT2.
- TNFAIP3 inhibits TRAF6.
- NFKB1/RELA induces expression of IL1A/IL1B, IL6 and IL12A/IL12B.
- EIF2AK2 phosphorylates EIF2S1.
- FASLG activates 121475736 [TNFRSF6].
- 121475736 [TNFRSF6] activates FADD.
- FADD activates CASP8.
- CASP8 activates CASP3 and BID/121480314 [BID].
- BID/121480314 [BID] activates BAX and BAK1.
- RCHY1/121479527 [RCHY1] inhibits TP53 by ubiquitination.
- TP73 induces expression of BBC3.
- TRADD activates FADD.
- BAD inhibits BCL2 and BCL2L1.
- BCL2 inhibits BAX and BAK1.
- 121474881 [CYC] group (121474881 [CYC], 121480404 [CYC], 121482342 [CYC], 121488803 [CYC]) activates CASP9.
- CASP9 activates CASP3.
- APAF1 activates CASP9.
- CDKN1B inhibits the complex of CCND1 group (CCND1, CCND2, CCND3, CCNE1, CCNE2) + CDK4/CDK6/CDK2.
- IL2 activates IL2RA/IL2RB/IL2RG.
- IL2RA/IL2RB/IL2RG binds JAK1/JAK3.
- JAK1/JAK3 activates STAT3/STAT5B/121473588 [STAT5A] by phosphorylation.
- CD28 indirectly activates PIK3R2 group (PIK3R2, PIK3R1, PIK3CA, PIK3CB, PIK3CD, 121481416 [PIK3R1_2_3]).
- PIK3R2 group activates Phosphatidylinositol-3,4,5-trisphosphate.
- Phosphatidylinositol-3,4,5-trisphosphate activates AKT2 group (AKT2, AKT3, AKT1, 121482375 [AKT]).
- AKT2 group inhibits GSK3B by phosphorylation.
- CBLB inhibits PIK3R2 group by ubiquitination.
- SLAMF1 inhibits and represses expression of IL12A/IL12B.
- FCGR2B inhibits and represses expression of IL12A/IL12B.

Genes:
- PIK3CA (121477352): phosphatidylinositol 4,5-bisphosphate 3-kinase catalytic subunit alpha isoform [K00922; EC 2.7.1.153]
- PIK3CB (121478805): phosphatidylinositol 4,5-bisphosphate 3-kinase catalytic subunit beta isoform [K00922; EC 2.7.1.153]
- PIK3CD (121499678): phosphatidylinositol 4,5-bisphosphate 3-kinase catalytic subunit delta isoform isoform X1 [K00922; EC 2.7.1.153]
- APAF1 (121481178): apoptotic protease-activating factor 1 isoform X1 [K02084]
- CDK4 (121490703): cyclin-dependent kinase 4 [K02089; EC 2.7.11.22]
- CDK6 (121474633): cyclin-dependent kinase 6 [K02091; EC 2.7.11.22]
- BAD (121501608): bcl2-associated agonist of cell death [K02158]
- BAX (121484229): apoptosis regulator BAX isoform X1 [K02159]
- BCL2 (121481811): apoptosis regulator Bcl-2 isoform X1 [K02161]
- CASP3 (121489913): caspase-3 isoform X1 [K02187; EC 3.4.22.56]
- CDK2 (121491263): cyclin-dependent kinase 2 isoform X1 [K02206; EC 2.7.11.22]
- FADD (121471748): FAS-associated death domain protein [K02373]
- NFKB1 (121492781): nuclear factor NF-kappa-B p105 subunit isoform X1 [K02580]
- NFKBIB (121484250): NF-kappa-B inhibitor beta [K02581]
- 121481416: phosphoinositide-3-kinase regulatory subunit alpha/beta/delta [K02649]
- PIK3R2 (121494738): phosphatidylinositol 3-kinase regulatory subunit beta [K02649]
- PIK3R1 (121496480): phosphatidylinositol 3-kinase regulatory subunit alpha isoform X1 [K02649]
- GSK3B (121489623): glycogen synthase kinase-3 beta isoform X1 [K03083; EC 2.7.11.26]
- CSNK2A1 (121478001): casein kinase II subunit alpha [K03097; EC 2.7.11.1]
- CSNK2A2 (121497107): casein kinase II subunit alpha' [K03097; EC 2.7.11.1]
- CSNK2B (121484179): casein kinase II subunit beta [K03115]
- TRADD (121499974): tumor necrosis factor receptor type 1-associated DEATH domain protein isoform X1 [K03171]
- TRAF3 (121493392): TNF receptor-associated factor 3 isoform X1 [K03174]
- TRAF6 (121471306): TNF receptor-associated factor 6 [K03175; EC 2.3.2.27]
- EIF2S1 (121493546): eukaryotic translation initiation factor 2 subunit 1 [K03237]
- EIF3H (121498969): translation initiation factor 3 subunit H [K03247]
- HSPA1L (121473836): heat shock 70 kDa protein 1-like [K03283]
- 121474768: LOW QUALITY PROTEIN: heat shock cognate 71 kDa protein-like [K03283]
- 121482391: LOW QUALITY PROTEIN: heat shock cognate 71 kDa protein-like [K03283]
- HSPA1A (121489039): heat shock 70 kDa protein 1A [K03283]
- 121489045: heat shock 70 kDa protein 1 [K03283]
- 121492139: LOW QUALITY PROTEIN: heat shock cognate 71 kDa protein-like [K03283]
- 121495586: LOW QUALITY PROTEIN: heat shock cognate 71 kDa protein-like [K03283]
- HSPA8 (121499687): heat shock cognate 71 kDa protein [K03283]
- 121492804: membrane cofactor protein-like [K04007]
- CD46 (121492815): membrane cofactor protein isoform X1 [K04007]
- FOS (121493811): proto-oncogene c-Fos [K04379]
- IL1A (121491336): interleukin-1 alpha [K04383]
- FASLG (121498932): tumor necrosis factor ligand superfamily member 6 [K04389]
- 121475736: tumor necrosis factor receptor superfamily member 6-like [K04390]
- CASP8 (121480703): caspase-8 [K04398; EC 3.4.22.61]
- CASP9 (121498045): caspase-9 isoform X1 [K04399; EC 3.4.22.62]
- TAB2 (121482257): TAK1-binding protein 2 [K04404]
- MAP3K7 (121496257): mitogen-activated protein kinase kinase kinase 7 isoform X1 [K04427; EC 2.7.11.25]
- MAPK8 (121482830): mitogen-activated protein kinase 8 isoform X1 [K04440; EC 2.7.11.24]
- MAPK10 (121493739): mitogen-activated protein kinase 10 isoform X1 [K04440; EC 2.7.11.24]
- MAPK9 (121494640): mitogen-activated protein kinase 9 isoform X1 [K04440; EC 2.7.11.24]
- JUN (121500205): transcription factor AP-1 [K04448]
- TP53 (121499929): cellular tumor antigen p53 [K04451]
- AKT2 (121482033): RAC-beta serine/threonine-protein kinase [K04456; EC 2.7.11.1]
- 121482375: LOW QUALITY PROTEIN: RAC-gamma serine/threonine-protein kinase-like [K04456; EC 2.7.11.1]
- AKT3 (121488903): RAC-gamma serine/threonine-protein kinase isoform X1 [K04456; EC 2.7.11.1]
- AKT1 (121493415): RAC-alpha serine/threonine-protein kinase [K04456; EC 2.7.11.1]
- CHUK (121484113): inhibitor of nuclear factor kappa-B kinase subunit alpha isoform X1 [K04467; EC 2.7.11.10]
- CCND1 (121501724): G1/S-specific cyclin-D1 [K04503]
- IL1B (121490494): interleukin-1 beta [K04519]
- BCL2L1 (121478042): bcl-2-like protein 1 [K04570]
- STAT3 (121473042): signal transducer and activator of transcription 3 isoform X1 [K04692]
- IRF9 (121493250): LOW QUALITY PROTEIN: interferon regulatory factor 9 [K04693]
- 121480314: BH3-interacting domain death agonist-like [K04726]
- BID (121480402): BH3-interacting domain death agonist isoform X1 [K04726]
- MYD88 (121478665): myeloid differentiation primary response protein MyD88 [K04729]
- IRAK1 (121483388): interleukin-1 receptor-associated kinase 1 isoform X1 [K04730; EC 2.7.11.1]
- IRAK4 (121479634): interleukin-1 receptor-associated kinase 4 isoform X1 [K04733; EC 2.7.11.1]
- NFKBIA (121493914): NF-kappa-B inhibitor alpha [K04734]
- RELA (121471268): transcription factor p65 isoform X1 [K04735]
- IL2RA (121496900): interleukin-2 receptor subunit alpha isoform X1 [K05068]
- IL2RB (121490488): interleukin-2 receptor subunit beta isoform X1 [K05069]
- IL2RG (121483086): cytokine receptor common subunit gamma isoform X1 [K05070]
- IFNAR1 (121479467): interferon alpha/beta receptor 1 [K05130]
- IFNAR2 (121479519): interferon alpha/beta receptor 2 isoform X1 [K05131]
- TLR7 (121482726): toll-like receptor 7 [K05404]
- IL6 (121474963): interleukin-6 [K05405]
- IL12A (121477529): interleukin-12 subunit alpha [K05406]
- TBK1 (121491543): serine/threonine-protein kinase TBK1 isoform X1 [K05410; EC 2.7.11.10]
- IRF3 (121483963): interferon regulatory factor 3 [K05411]
- 121494194: interferon alpha-1/2 [K05414]
- 121494460: interferon alpha-2-like [K05414]
- 121495211: interferon alpha-1/2-like [K05414]
- 121495363: interferon alpha-1/2-like [K05414]
- 121495364: interferon alpha-1/2-like [K05414]
- 121495366: interferon alpha-1/2-like [K05414]
- 121496252: interferon alpha-1/2-like [K05414]
- 121496295: interferon alpha-1/2-like [K05414]
- IFNB1 (121494639): interferon beta [K05415]
- IL12B (121486324): interleukin-12 subunit beta [K05425]
- IL2 (121492803): interleukin-2 [K05429]
- MSN (121483059): moesin [K05763]
- CD3D (121500522): T-cell surface glycoprotein CD3 delta chain [K06450]
- CD3E (121499400): T-cell surface glycoprotein CD3 epsilon chain [K06451]
- CD3G (121500171): T-cell surface glycoprotein CD3 gamma chain [K06452]
- CD28 (121480715): T-cell-specific surface glycoprotein CD28 [K06470]
- SLAMF1 (121471805): signaling lymphocytic activation molecule [K06536]
- CD209 (121494277): CD209 antigen isoform X1 [K06563]
- CDKN1B (121480271): cyclin-dependent kinase inhibitor 1B [K06624]
- CCNE1 (121476479): G1/S-specific cyclin-E1 isoform X1 [K06626]
- CCNE2 (121498848): G1/S-specific cyclin-E2 isoform X1 [K06626]
- IKBKB (121489510): inhibitor of nuclear factor kappa-B kinase subunit beta isoform X1 [K07209; EC 2.7.11.10]
- IKBKG (121482779): NF-kappa-B essential modulator isoform X1 [K07210]
- IKBKE (121501599): inhibitor of nuclear factor kappa-B kinase subunit epsilon isoform X1 [K07211; EC 2.7.11.10]
- RAB9A (121483351): Ras-related protein Rab-9A [K07899]
- RAB9B (121482412): Ras-related protein Rab-9B [K07900]
- 121474881: cytochrome c [K08738]
- 121480404: cytochrome c-like [K08738]
- 121482342: cytochrome c-like [K08738]
- 121488803: cytochrome c-like [K08738]
- IRF7 (121501592): interferon regulatory factor 7 [K09447]
- BBC3 (121485860): bcl-2-binding component 3 [K10132]
- 121479527: RING finger and CHY zinc finger domain-containing protein 1-like [K10144; EC 2.3.2.27]
- RCHY1 (121493555): RING finger and CHY zinc finger domain-containing protein 1 isoform X1 [K10144; EC 2.3.2.27]
- TP73 (121500183): tumor protein p73 [K10148]
- CCND2 (121479990): G1/S-specific cyclin-D2 [K10151]
- CCND3 (121499073): G1/S-specific cyclin-D3 isoform X1 [K10152]
- TLR2 (121480909): toll-like receptor 2 isoform X1 [K10159]
- TLR4 (121496246): toll-like receptor 4 isoform X1 [K10160]
- TLR9 (121495795): toll-like receptor 9 [K10161]
- JAK1 (121499401): tyrosine-protein kinase JAK1 [K11217; EC 2.7.10.2]
- JAK3 (121494166): tyrosine-protein kinase JAK3 [K11218; EC 2.7.10.2]
- TYK2 (121495696): non-receptor tyrosine-protein kinase TYK2 isoform X1 [K11219; EC 2.7.10.2]
- STAT1 (121480638): signal transducer and activator of transcription 1-alpha/beta [K11220]
- STAT2 (121491356): signal transducer and activator of transcription 2 isoform X1 [K11221]
- 121473588: signal transducer and activator of transcription 5A [K11223]
- STAT5B (121472926): signal transducer and activator of transcription 5B isoform X1 [K11224]
- TNFAIP3 (121485796): tumor necrosis factor alpha-induced protein 3 isoform X1 [K11859; EC 3.4.19.12]
- FCGR2B (121472254): low affinity immunoglobulin gamma Fc region receptor II-b isoform X1 [K12560]
- RIGI (121495389): antiviral innate immune response receptor RIG-I [K12646; EC 5.6.2.6]
- IFIH1 (121501636): interferon-induced helicase C domain-containing protein 1 [K12647; EC 5.6.2.6]
- MAVS (121478053): mitochondrial antiviral-signaling protein [K12648]
- ADAR (121484976): double-stranded RNA-specific adenosine deaminase isoform X1 [K12968; EC 3.5.4.37]
- BAK1 (121497413): bcl-2 homologous antagonist/killer isoform X1 [K14021]
- OAS3 (121475332): 2'-5'-oligoadenylate synthase 3 [K14216; EC 2.7.7.84]
- OAS1 (121475809): 2'-5'-oligoadenylate synthase 1 [K14216; EC 2.7.7.84]
- RACK1 (121494813): receptor of activated protein C kinase 1 [K14753]
- MX2 (121479319): interferon-induced GTP-binding protein Mx2 isoform X1 [K14754]
- MX1 (121479555): interferon-induced GTP-binding protein Mx1 [K14754]
- EIF2AK2 (121492020): interferon-induced, double-stranded RNA-activated protein kinase [K16195; EC 2.7.11.1]
- CBLB (121488606): E3 ubiquitin-protein ligase CBL-B isoform X1 [K22517; EC 2.3.2.27]
